Organism: Trueperella pecoris. Proteins placed by automatic annotation (unreviewed entries).

Sub-pathway: 2-oxobutanoate from L-threonine
Step 1 of 1: threonine ammonia-lyase (EC 4.3.1.19). Genes: ilvA (INS88_10375, A0A7M1QV11)
  L-threonine = 2-oxobutanoate + NH4(+) [RHEA:22108]

Sub-pathway: L-isoleucine from 2-oxobutanoate
Step 1 of 4: acetolactate synthase (EC 2.2.1.6). Genes: INS88_03020 (A0A7M1QXG9), ilvN (INS88_03025, A0A7M1QXZ3)
  2 pyruvate + H(+) = (2S)-2-acetolactate + CO2 [RHEA:25249]
Step 2 of 4: ketol-acid reductoisomerase (NADP(+)) (EC 1.1.1.86); ketol-acid reductoisomerase [NAD(P)(+)] (EC 1.1.1.383). Genes: ilvC (INS88_03030, A0A7M1QWF3)
  (2R)-2,3-dihydroxy-3-methylbutanoate + NADP(+) = (2S)-2-acetolactate + NADPH + H(+) [RHEA:22068]
  (2R,3R)-2,3-dihydroxy-3-methylpentanoate + NADP(+) = (S)-2-ethyl-2-hydroxy-3-oxobutanoate + NADPH + H(+) [RHEA:13493]
Step 3 of 4: dihydroxy-acid dehydratase (EC 4.2.1.9). Genes: ilvD (INS88_03010, A0A7M1QVN7)
  (2R)-2,3-dihydroxy-3-methylbutanoate = 3-methyl-2-oxobutanoate + H2O [RHEA:24809]
  (2R,3R)-2,3-dihydroxy-3-methylpentanoate = (S)-3-methyl-2-oxopentanoate + H2O [RHEA:27694]
Step 4 of 4: branched-chain-amino-acid transaminase (EC 2.6.1.42). Genes: INS88_03055 (A0A7M1QWI7)
  L-isoleucine + 2-oxoglutarate = (S)-3-methyl-2-oxopentanoate + L-glutamate [RHEA:24801]
  L-valine + 2-oxoglutarate = 3-methyl-2-oxobutanoate + L-glutamate [RHEA:24813]
  L-leucine + 2-oxoglutarate = 4-methyl-2-oxopentanoate + L-glutamate [RHEA:18321]

Pathway: L-isoleucine biosynthesis (amino-acid biosynthesis) in Trueperella pecoris.
